Pentose phosphate pathway in Aureobasidium melanogenum CBS 110374

Class: Carbohydrate degradation. Proteins placed by automatic annotation (unreviewed entries).

Sub-pathway: D-ribose 5-phosphate from D-ribulose 5-phosphate (non-oxidative stage)
Step 1 of 1: ribose-5-phosphate isomerase (EC 5.3.1.6). Genes: M437DRAFT_41301 (A0A074W1Z8)
  aldehydo-D-ribose 5-phosphate = D-ribulose 5-phosphate [RHEA:14657]

Sub-pathway: D-glyceraldehyde 3-phosphate and beta-D-fructose 6-phosphate from D-ribose 5-phosphate and D-xylulose 5-phosphate (non-oxidative stage)
Step 2 of 3: transaldolase (EC 2.2.1.2). Genes: M437DRAFT_79808 (A0A074W242), M437DRAFT_40222 (A0A074WAF4)
  D-sedoheptulose 7-phosphate + D-glyceraldehyde 3-phosphate = D-erythrose 4-phosphate + beta-D-fructose 6-phosphate [RHEA:17053]

Sub-pathway: D-ribulose 5-phosphate from D-glucose 6-phosphate (oxidative stage)
Step 1 of 3: glucose-6-phosphate dehydrogenase (NADP(+)) (EC 1.1.1.49); glucose-6-phosphate dehydrogenase [NAD(P)(+)] (EC 1.1.1.363). Genes: M437DRAFT_50893 (A0A074VMQ7)
  D-glucose 6-phosphate + NADP(+) = 6-phospho-D-glucono-1,5-lactone + NADPH + H(+) [RHEA:15841]
Step 2 of 3: 6-phosphogluconolactonase (EC 3.1.1.31). Genes: M437DRAFT_70522 (A0A074VFM4)
  6-phospho-D-glucono-1,5-lactone + H2O = 6-phospho-D-gluconate + H(+) [RHEA:12556]
Step 3 of 3: phosphogluconate dehydrogenase (NADP(+)-dependent, decarboxylating) (EC 1.1.1.44). Genes: M437DRAFT_87672 (A0A074VJY1), M437DRAFT_36612 (A0A074WXT2)
  6-phospho-D-gluconate + NADP(+) = D-ribulose 5-phosphate + CO2 + NADPH [RHEA:10116]

Sub-pathway: D-xylulose 5-phosphate from D-ribulose 5-phosphate (non-oxidative stage)
Step 1 of 1: ribulose-phosphate 3-epimerase (EC 5.1.3.1). Genes: M437DRAFT_50621 (A0A074VN58)
  D-ribulose 5-phosphate = D-xylulose 5-phosphate [RHEA:13677]
